A KEGG organism pathway
Organism: Kwoniella mangroviensis (Eukaryotes > Fungi > Basidiomycetes > Tremellomycetes)
Derived from the reference map by orthology, which does not show that the pathway is active here.

[Interactions and regulation (reference wiring, genes placed by orthology)]
I203_100030 activates I203_106231 and I203_100439/I203_106504.
The complex of I203_104690/I203_107099 + I203_100030 activates I203_105525.
I203_100882 inhibits I203_103124.
I203_103124 activates I203_100439/I203_106504.
I203_104690/I203_107099 indirectly activates I203_104099 group (I203_104099, I203_103686, I203_107076, I203_100175, I203_103259, I203_103531, I203_104649).
I203_104099 group activates I203_105525.
I203_104762/I203_100439/I203_106504 indirectly activates I203_100882.
I203_106637 indirectly activates I203_101395 and I203_103014/I203_103054.

[Genes]
I203_106637 (30166678): classical protein kinase C alpha type [K02677; EC 2.7.11.13]
I203_107950 (30164657): glycogen synthase kinase 3 beta [K03083; EC 2.7.11.26]
I203_101169 (30162616): Ras-related protein Rap-1A [K04353]
I203_103014 (30163804): mitogen-activated protein kinase 1/3 [K04371; EC 2.7.11.24]
I203_103054 (30167387): mitogen-activated protein kinase 1/3 [K04371; EC 2.7.11.24]
I203_100439 (30165506): Ras-related C3 botulinum toxin substrate 1 [K04392]
I203_106504 (30166813): Ras-related C3 botulinum toxin substrate 1 [K04392]
I203_106231 (30164518): cell division control protein 42 [K04393]
I203_100030 (30168077): p21-activated kinase 1 [K04409; EC 2.7.11.1]
I203_101395 (30165262): p38 MAP kinase [K04441; EC 2.7.11.24]
I203_104762 (30160107): Ras homolog gene family, member A [K04513]
I203_105525 (30161148): actin beta/gamma 1 [K05692]
I203_104099 (30166218): actin related protein 2/3 complex, subunit 5 [K05754]
I203_103686 (30164033): actin related protein 2/3 complex, subunit 4 [K05755]
I203_107076 (30161637): actin related protein 2/3 complex, subunit 3 [K05756]
I203_100175 (30167894): actin related protein 2/3 complex, subunit 1A/1B [K05757]
I203_104649 (30160218): actin related protein 2/3 complex, subunit 2 [K05758]
I203_100882 (30162335): paxillin [K05760]
I203_101619 (30165484): 3-phosphoinositide dependent protein kinase-1 [K06276; EC 2.7.11.1]
I203_108260 (30164964): tubulin alpha [K07374]
I203_106620 (30166696): tubulin beta [K07375]
I203_103124 (30167316): ADP-ribosylation factor 6 [K07941]
I203_101386 (30162836): myosin heavy chain 9/10/11/14 [K10352]
I203_100379 (30165563): dynein light chain LC8-type [K10418]
I203_104531 (30160337): myosin regulatory light chain 12 [K12757]
I203_103531 (30164182): actin-related protein 2 [K17260]
I203_103259 (30165781): actin-related protein 3 [K18584]
I203_104690 (30160177): neural Wiskott-Aldrich syndrome protein [K23612]
I203_107099 (30161660): neural Wiskott-Aldrich syndrome protein [K23612]

The pathway described above: IgSF CAM signaling - Kwoniella mangroviensis
KEGG pathway kmg04517
